Butanoate metabolism in Bacillus panaciterrae DSM 19096
Subsystem of EMBL GEMs Bacillus panaciterrae DSM 19096, a genome-scale metabolic model of Bacillus panaciterrae DSM 19096. It holds 3 reactions and 4 genes.
The model file names no subsystems; reactions are grouped by the subsystem or pathway that their identifiers have in BiGG, VMH, KEGG or MetaCyc, so a group may be only a fragment of its pathway.

1. Butyrate kinase, EC 2.7.2.7
   ATP + Butyrate (n-C4:0) -> ADP + Butanoyl phosphate  (cytosol)
   Genes: WP_028399126.1

2. Phosphate butyryltransferase, EC 2.3.1.19
   Butanoyl-CoA + Phosphate <-> CoA + Butanoyl phosphate  (cytosol)
   Genes: WP_028399128.1 or WP_028401818.1

3. HCO3 equilibration reaction, EC 4.2.1.1
   CO2 + H2O <-> H+ + Bicarbonate  (cytosol)
   Genes: WP_028399702.1 (can also be spontaneous)